EMBL GEMs Treponema bryantii NK4A124: Transport
Organism: Treponema bryantii NK4A124
65 reactions and 57 genes.
The model file names no subsystems; reactions are grouped by the subsystem or pathway that their identifiers have in BiGG, VMH, KEGG or MetaCyc, so a group may be only a fragment of its pathway.

1. 2  hydroxymethyl phenol transport inout via proton symport
   H+ [extracellular space] + 2 Hydroxymethyl phenol [extracellular space] <=> H+ [cytosol] + 2 Hydroxymethyl phenol [cytosol]

2. 4-hydroxy-L-threonine transport
   4-Hydroxy-L-threonine [extracellular space] <=> 4-Hydroxy-L-threonine [periplasm]

3. L arabinitol transport via passive diffusion
   L Arabinitol [extracellular space] <=> L Arabinitol [cytosol]

4. N acetyl D mannosamine proton symport
   N-Acetyl-D-mannosamine [extracellular space] + H+ [extracellular space] => N-Acetyl-D-mannosamine [cytosol] + H+ [cytosol]

5. Arbutin transport via PEPPyr PTS
   Phosphoenolpyruvate [cytosol] + Arbutin [extracellular space] => Arbutin 6-phosphate [cytosol] + Pyruvate [cytosol]

6. Calcium transport inout via proton antiporter
   Calcium [cytosol] + H+ [extracellular space] <=> H+ [cytosol] + Calcium [extracellular space]

7. Cadmium transport out via ABC system, EC 3.6.3.46
   ATP [cytosol] + Cadmium [cytosol] + H2O [cytosol] => ADP [cytosol] + H+ [cytosol] + Phosphate [cytosol] + Cadmium [extracellular space]
   Genes: WP_022933034.1 or WP_022933460.1

8. Cadminum transport out via antiport
   Cadmium [cytosol] + H+ [extracellular space] + Potassium [extracellular space] => H+ [cytosol] + Potassium [cytosol] + Cadmium [extracellular space]
   Genes: WP_022931400.1

9. Citrate transport in via Ni complex
   Citrate [extracellular space] + H+ [extracellular space] + Nickel [extracellular space] => Citrate [cytosol] + H+ [cytosol] + Nickel [cytosol]

10. Citrate transport in via Co complex
   Citrate [extracellular space] + Co2+ [extracellular space] + H+ [extracellular space] => Citrate [cytosol] + Co2+ [cytosol] + H+ [cytosol]

11. COAt
   Coenzyme A [extracellular space] <=> Coenzyme A [cytosol]

12. Copper export via ATPase, EC 3.6.3.4
   ATP [cytosol] + Cu2+ [cytosol] + H2O [cytosol] => ADP [cytosol] + H+ [cytosol] + Phosphate [cytosol] + Cu2+ [extracellular space]
   Genes: WP_027726940.1

13. D-alanine transport via proton symport
   D-Alanine [extracellular space] + H+ [extracellular space] <=> D-Alanine [cytosol] + H+ [cytosol]
   Genes: WP_022931658.1

14. Dodecanoate transport via proton symport
   Dodecanoate (n-C12:0) [periplasm] + H+ [periplasm] => Dodecanoate (n-C12:0) [cytosol] + H+ [cytosol]

15. Dextrin transport in via proton symport
   H+ [extracellular space] + Dextrin [extracellular space] => H+ [cytosol] + Dextrin [cytosol]

16. Dipeptide transport via ABC system  cgly
   ATP [cytosol] + H2O [cytosol] + Cys-Gly [extracellular space] => ADP [cytosol] + Cys-Gly [cytosol] + H+ [cytosol] + Phosphate [cytosol]

17. D-serine transport via proton symport
   H+ [extracellular space] + D-Serine [extracellular space] <=> H+ [cytosol] + D-Serine [cytosol]
   Genes: WP_022931658.1

18. Iron (II) transport via ABC system
   ATP [cytosol] + H2O [cytosol] + Fe2+ [extracellular space] => ADP [cytosol] + Fe2+ [cytosol] + H+ [cytosol] + Phosphate [cytosol]
   Genes: WP_022933073.1 or WP_022933272.1 or WP_027727159.1 or (WP_022933024.1 and WP_022933272.1)

19. Folate transport via proton simport
   H+ [extracellular space] + Folate [extracellular space] <=> H+ [cytosol] + Folate [cytosol]

20. D-fructose transport via PEP:Pyr PTS
   Phosphoenolpyruvate [cytosol] + D-Fructose [extracellular space] => D-Fructose 1-phosphate [cytosol] + Pyruvate [cytosol]
   Genes: WP_022930805.1 or WP_022932533.1 or (WP_022932382.1 and WP_022932533.1 and WP_027726998.1)

21. D-galactose transport via ABC system, EC 3.6.3.17
   ATP [cytosol] + H2O [cytosol] + D-Galactose [extracellular space] => ADP [cytosol] + D-Galactose [cytosol] + H+ [cytosol] + Phosphate [cytosol]
   Genes: WP_022931754.1 and WP_022931755.1 and WP_022931756.1

22. L-glutamate transport via ABC system, EC 3.6.3.21
   ATP [cytosol] + H2O [cytosol] + L-Glutamate [extracellular space] => ADP [cytosol] + L-Glutamate [cytosol] + H+ [cytosol] + Phosphate [cytosol]
   Genes: WP_022933355.1 and WP_027727209.1

23. Glucan transport via ATP transporter
   ATP [cytosol] + H2O [cytosol] + Beta-1,3/1,4-glucan (Barley, n=6, Glc beta1->3,4 Glc) [extracellular space] => ADP [cytosol] + H+ [cytosol] + Phosphate [cytosol] + Beta-1,3/1,4-glucan (Barley, n=6, Glc beta1->3,4 Glc) [cytosol]

24. Glucan transport via ATP transporter
   ATP [cytosol] + H2O [cytosol] + Beta-1,3/1,4-glucan (Barley, n=4, Glc beta1->3,4 Glc) [extracellular space] => ADP [cytosol] + H+ [cytosol] + Phosphate [cytosol] + Beta-1,3/1,4-glucan (Barley, n=4, Glc beta1->3,4 Glc) [cytosol]

25. Hexadecanoate transport via proton symport
   H+ [periplasm] + Hexadecanoate (n-C16:0) [periplasm] => H+ [cytosol] + Hexadecanoate (n-C16:0) [cytosol]
   Genes: WP_022931710.1

26. Ydroxyphenylacetate transport in via proton symporter
   H+ [extracellular space] + 4-Hydroxyphenylacetate [extracellular space] <=> H+ [cytosol] + 4-Hydroxyphenylacetate [cytosol]

27. Hydroquinone transport inout via proton symport
   H+ [extracellular space] + Hydroquinone [extracellular space] <=> H+ [cytosol] + Hydroquinone [cytosol]

28. L isoleucine reversible transport via proton symport
   H+ [extracellular space] + L-Isoleucine [extracellular space] <=> H+ [cytosol] + L-Isoleucine [cytosol]
   Genes: WP_022932187.1 and WP_027727039.1

29. Lactose transport via PEP:Pyr PTS
   Phosphoenolpyruvate [cytosol] + Lactose [extracellular space] => Pyruvate [cytosol] + Lactose-6-phosphate [cytosol]

30. Lactose transport via ABC system (import)
   ATP [cytosol] + H2O [cytosol] + Lactose [extracellular space] => ADP [cytosol] + H+ [cytosol] + Lactose [cytosol] + Phosphate [cytosol]

31. L leucine reversible transport via proton symport
   H+ [extracellular space] + L-Leucine [extracellular space] <=> H+ [cytosol] + L-Leucine [cytosol]
   Genes: WP_022932187.1 and WP_027727039.1

32. Laminoribiose transport via ABC-transporter
   ATP [cytosol] + H2O [cytosol] + Laminaribiose [extracellular space] => ADP [cytosol] + H+ [cytosol] + Phosphate [cytosol] + Laminaribiose [cytosol]

33. Malate HNa lactate antiporter
   L-Lactate [cytosol] + Sodium [cytosol] + 2 H+ [extracellular space] + L-Malate [extracellular space] => 2 H+ [cytosol] + L-Malate [cytosol] + L-Lactate [extracellular space] + Sodium [extracellular space]
   Genes: WP_022931344.1

34. Malate transport via diffusion (periplasm to cytosol)
   H+ [periplasm] + L-Malate [periplasm] <=> H+ [cytosol] + L-Malate [cytosol]

35. Maltotriose transport via ABC system, EC 3.6.3
   ATP [cytosol] + H2O [cytosol] + Maltotriose [extracellular space] => ADP [cytosol] + H+ [cytosol] + Maltotriose [cytosol] + Phosphate [cytosol]

36. L-methionine transport via ABC system
   ATP [cytosol] + H2O [cytosol] + L-Methionine [extracellular space] => ADP [cytosol] + H+ [cytosol] + L-Methionine [cytosol] + Phosphate [cytosol]
   Genes: (WP_022931247.1 and WP_022932030.1 and WP_022932031.1) or (WP_022931289.1 and WP_022932520.1 and WP_022932522.1 and WP_022932523.1)

37. Magnesium transport via ABC system, EC 3.6.3.2
   ATP [cytosol] + H2O [cytosol] + Magnesium [extracellular space] => ADP [cytosol] + H+ [cytosol] + Magnesium [cytosol] + Phosphate [cytosol]
   Genes: WP_022931105.1

38. Methanesulfonate transport via ABC system
   ATP [cytosol] + H2O [cytosol] + Methanesulfonate [extracellular space] => ADP [cytosol] + H+ [cytosol] + Methanesulfonate [cytosol] + Phosphate [cytosol]
   Genes: WP_022932514.1 and WP_022932895.1 and WP_027727087.1

39. Ammonia ireversible transport (periplasm)
   H+ [periplasm] + Ammonium [periplasm] => H+ [cytosol] + Ammonium [cytosol]
   Genes: WP_022933151.1

40. O-antigen unit (O5) translocase
   H+ [periplasm] + Undecaprenyl diphosphate galactose-rhamnose-mannose-abequose-acetyl [cytosol] => H+ [cytosol] + Undecaprenyl diphosphate galactose-rhamnose-mannose-abequose-acetyl [periplasm]

41. O-antigen unit (O5) translocase
   Undecaprenyl diphosphate galactose-rhamnose-mannose-abequose-acetyl [periplasm] => Undecaprenyl diphosphate galactose-rhamnose-mannose-abequose-acetyl [extracellular space]

42. Octadecanoate transport via proton symport
   H+ [periplasm] + Octadecanoate (n-C18:0) [periplasm] => H+ [cytosol] + Octadecanoate (n-C18:0) [cytosol]

43. Octadecenoate transport via proton symport
   H+ [periplasm] + Octadecenoate (n-C18:1) [periplasm] => H+ [cytosol] + Octadecenoate (n-C18:1) [cytosol]

44. PACt2r
   H+ [extracellular space] + Phenylacetic acid [extracellular space] <=> H+ [cytosol] + Phenylacetic acid [cytosol]

45. Phosphate transport in/out via three Na+ symporter
   3 Sodium [extracellular space] + Phosphate [extracellular space] => 3 Sodium [cytosol] + Phosphate [cytosol]
   Genes: WP_022932908.1

46. Putrescine transport via ABC system, EC 3.6.3.31
   ATP [cytosol] + H2O [cytosol] + Putrescine [extracellular space] => ADP [cytosol] + H+ [cytosol] + Phosphate [cytosol] + Putrescine [cytosol]
   Genes: WP_022933183.1 and WP_022933184.1 and WP_022933185.1 and WP_022933186.1

47. D-ribose transport via ABC system, EC 3.6.3.17
   ATP [cytosol] + H2O [cytosol] + D-Ribose [extracellular space] => ADP [cytosol] + H+ [cytosol] + Phosphate [cytosol] + D-Ribose [cytosol]
   Genes: WP_022933161.1 and WP_022933164.1 and WP_022933165.1 and WP_027727181.1

48. Riboflavin transport in via proton symport
   H+ [extracellular space] + Riboflavin [extracellular space] => H+ [cytosol] + Riboflavin [cytosol]

49. Ferredoxin:NAD oxidoreductase ( 2 protons traslocation)
   3 H+ [cytosol] + Nicotinamide adenine dinucleotide [cytosol] + Ferredoxin (reduced form 4:2) [cytosol] => Nicotinamide adenine dinucleotide - reduced [cytosol] + 2 H+ [extracellular space] + Ferredoxin (oxidized form 4:2) [cytosol]
   Genes: WP_022931404.1 and WP_022931405.1 and WP_022931406.1 and WP_022931407.1 and WP_022931624.1 and WP_027726953.1

50. Salicin transport via PEP:Pyr PTS
   Phosphoenolpyruvate [cytosol] + Salicin [extracellular space] => Pyruvate [cytosol] + Salicin 6-phosphate [cytosol]

51. SKMt2
   H+ [extracellular space] + Shikimate [extracellular space] <=> H+ [cytosol] + Shikimate [cytosol]

52. Sulfate transport in via proton symport
   H+ [extracellular space] + Sulfate [extracellular space] => H+ [cytosol] + Sulfate [cytosol]
   Genes: WP_022932049.1

53. Spermidine transport via ABC system, EC 3.6.3.31
   ATP [cytosol] + H2O [cytosol] + Spermidine [extracellular space] => ADP [cytosol] + H+ [cytosol] + Phosphate [cytosol] + Spermidine [cytosol]
   Genes: WP_022933183.1 and WP_022933184.1 and WP_022933185.1 and WP_022933186.1

54. Sulfur diffusion
   Sulfur [extracellular space] <=> Sulfur [cytosol]
   Genes: none (spontaneous)

55. Thiamine transport via ABC system
   ATP [cytosol] + H2O [cytosol] + Thiamin [extracellular space] => ADP [cytosol] + H+ [cytosol] + Phosphate [cytosol] + Thiamin [cytosol]

56. Trehalose  transport via ABC system
   ATP [cytosol] + H2O [cytosol] + Trehalose [extracellular space] => ADP [cytosol] + H+ [cytosol] + Phosphate [cytosol] + Trehalose [cytosol]

57. Tetradecanoate transport via proton symport
   H+ [periplasm] + Tetradecanoate (n-C14:0) [periplasm] => H+ [cytosol] + Tetradecanoate (n-C14:0) [cytosol]

58. Uracil transport in via proton symport
   H+ [extracellular space] + Uracil [extracellular space] => H+ [cytosol] + Uracil [cytosol]
   Genes: WP_022931314.1

59. L valine reversible transport via proton symport
   H+ [extracellular space] + L-Valine [extracellular space] <=> H+ [cytosol] + L-Valine [cytosol]
   Genes: WP_022932187.1 and WP_027727039.1

60. Xylotriose ABC transport
   ATP [cytosol] + H2O [cytosol] + Xylotriose [extracellular space] => ADP [cytosol] + H+ [cytosol] + Phosphate [cytosol] + Xylotriose [cytosol]

61. D-xylose transport via ABC system
   ATP [cytosol] + H2O [cytosol] + D-Xylose [extracellular space] => ADP [cytosol] + H+ [cytosol] + Phosphate [cytosol] + D-Xylose [cytosol]
   Genes: (WP_022932434.1 and WP_022932435.1 and WP_022932754.1) or (WP_022932563.1 and WP_022932564.1 and WP_022932565.1)

62. Oligo-xylan ABC transport
   ATP [cytosol] + H2O [cytosol] + Xylan (4 backbone units, 1 glcur side chain) [extracellular space] => ADP [cytosol] + H+ [cytosol] + Phosphate [cytosol] + Xylan (4 backbone units, 1 glcur side chain) [cytosol]

63. Xylobiose ABC transport
   ATP [cytosol] + H2O [cytosol] + Xylobiose [extracellular space] => ADP [cytosol] + H+ [cytosol] + Phosphate [cytosol] + Xylobiose [cytosol]

64. Citrate transport in via Zn complex
   Citrate [extracellular space] + H+ [extracellular space] + Zinc [extracellular space] => Citrate [cytosol] + H+ [cytosol] + Zinc [cytosol]

65. Zinc transport out via antiport
   Zinc [cytosol] + H+ [extracellular space] + Potassium [extracellular space] => H+ [cytosol] + Potassium [cytosol] + Zinc [extracellular space]
   Genes: WP_022931400.1